Organism: Arcicella aurantiaca. Proteins placed by automatic annotation (unreviewed entries).

Member: UDP-N-acetylmuramate dehydrogenase (EC 1.3.1.98). Genes: murB (LV89_02703, A0A316E9J1)
  UDP-N-acetyl-alpha-D-muramate + NADP(+) = UDP-N-acetyl-3-O-(1-carboxyvinyl)-alpha-D-glucosamine + NADPH + H(+) [RHEA:12248]
Member: glutamate racemase (EC 5.1.1.3). Genes: murI (LV89_03620, A0A316DVU5)
  L-glutamate = D-glutamate [RHEA:12813]
Member: UDP-N-acetylmuramoyl-L-alanine--D-glutamate ligase (EC 6.3.2.9). Genes: murD (LV89_01265, A0A316EBM2)
  UDP-N-acetyl-alpha-D-muramoyl-L-alanine + D-glutamate + ATP = UDP-N-acetyl-alpha-D-muramoyl-L-alanyl-D-glutamate + ADP + phosphate + H(+) [RHEA:16429]
Member: UDP-N-acetylglucosamine 1-carboxyvinyltransferase (EC 2.5.1.7). Genes: murA (LV89_00148, A0A316EIC4)
  phosphoenolpyruvate + UDP-N-acetyl-alpha-D-glucosamine = UDP-N-acetyl-3-O-(1-carboxyvinyl)-alpha-D-glucosamine + phosphate [RHEA:18681]
Member: UDP-N-acetylmuramate--L-alanine ligase (EC 6.3.2.8). Genes: LV89_01303 (A0A316EE61)
  UDP-N-acetyl-alpha-D-muramate + L-alanine + ATP = UDP-N-acetyl-alpha-D-muramoyl-L-alanine + ADP + phosphate + H(+) [RHEA:23372]
Member: UDP-N-acetylmuramoyl-L-alanyl-D-glutamate--2,6-diaminopimelate ligase (EC 6.3.2.13). Genes: murE (LV89_04391, A0A316DIG6)
  UDP-N-acetyl-alpha-D-muramoyl-L-alanyl-D-glutamate + meso-2,6-diaminopimelate + ATP = UDP-N-acetyl-alpha-D-muramoyl-L-alanyl-gamma-D-glutamyl-meso-2,6-diaminopimelate + ADP + phosphate + H(+) [RHEA:23676]
Member: peptidoglycan glycosyltransferase (EC 2.4.99.28). Genes: mtgA (LV89_03347, A0A316DXK2)
  [GlcNAc-(1->4)-Mur2Ac(oyl-L-Ala-gamma-D-Glu-L-Lys-D-Ala-D-Ala)](n)-di-trans,octa-cis-undecaprenyl diphosphate + beta-D-GlcNAc-(1->4)-Mur2Ac(oyl-L-Ala-gamma-D-Glu-L-Lys-D-Ala-D-Ala)-di-trans,octa-cis-undecaprenyl diphosphate = [GlcNAc-(1->4)-Mur2Ac(oyl-L-Ala-gamma-D-Glu-L-Lys-D-Ala-D-Ala)](n+1)-di-trans,octa-cis-undecaprenyl diphosphate + di-trans,octa-cis-undecaprenyl diphosphate + H(+) [RHEA:23708]
Member: UDP-N-acetylmuramoyl-tripeptide--D-alanyl-D-alanine ligase (EC 6.3.2.10). Genes: murF (LV89_00118, A0A316EI96)
  D-alanyl-D-alanine + UDP-N-acetyl-alpha-D-muramoyl-L-alanyl-gamma-D-glutamyl-meso-2,6-diaminopimelate + ATP = UDP-N-acetyl-alpha-D-muramoyl-L-alanyl-gamma-D-glutamyl-meso-2,6-diaminopimeloyl-D-alanyl-D-alanine + ADP + phosphate + H(+) [RHEA:28374]
Member: phospho-N-acetylmuramoyl-pentapeptide-transferase (EC 2.7.8.13). Genes: mraY (LV89_04358, A0A316DL55)
  UDP-N-acetyl-alpha-D-muramoyl-L-alanyl-gamma-D-glutamyl-meso-2,6-diaminopimeloyl-D-alanyl-D-alanine + di-trans,octa-cis-undecaprenyl phosphate = di-trans,octa-cis-undecaprenyl diphospho-N-acetyl-alpha-D-muramoyl-L-alanyl-D-glutamyl-meso-2,6-diaminopimeloyl-D-alanyl-D-alanine + UMP [RHEA:28386]
Member: undecaprenyldiphospho-muramoylpentapeptide beta-N-acetylglucosaminyltransferase (EC 2.4.1.227). Genes: murG (LV89_01365, A0A316EBX3)
  di-trans,octa-cis-undecaprenyl diphospho-N-acetyl-alpha-D-muramoyl-L-alanyl-D-glutamyl-meso-2,6-diaminopimeloyl-D-alanyl-D-alanine + UDP-N-acetyl-alpha-D-glucosamine = di-trans,octa-cis-undecaprenyl diphospho-[N-acetyl-alpha-D-glucosaminyl-(1->4)]-N-acetyl-alpha-D-muramoyl-L-alanyl-D-glutamyl-meso-2,6-diaminopimeloyl-D-alanyl-D-alanine + UDP + H(+) [RHEA:31227]
Other members. Genes: LV89_02204 (A0A316E8L2), LV89_00863 (A0A316EIK7), LV89_00020 (A0A316EJW4)

Pathway: peptidoglycan biosynthesis (cell wall biogenesis) in Arcicella aurantiaca.
